Organism: Amedibacterium intestinale. Proteins placed by automatic annotation (unreviewed entries).

Sub-pathway: isopentenyl diphosphate from 1-deoxy-D-xylulose 5-phosphate
Step 1 of 6: 1-deoxy-D-xylulose-5-phosphate reductoisomerase (EC 1.1.1.267). Genes: dxr2 (Aargi30884_06880, A0A6N4TH80)
  2-C-methyl-D-erythritol 4-phosphate + NADP(+) = 1-deoxy-D-xylulose 5-phosphate + NADPH + H(+) [RHEA:13717]
Step 2 of 6: 2-C-methyl-D-erythritol 4-phosphate cytidylyltransferase (EC 2.7.7.60). Genes: ispD (Aargi30884_18580, A0A6N4TKK1)
  2-C-methyl-D-erythritol 4-phosphate + CTP + H(+) = 4-CDP-2-C-methyl-D-erythritol + diphosphate [RHEA:13429]
Step 3 of 6: 4-(cytidine 5'-diphospho)-2-C-methyl-D-erythritol kinase (EC 2.7.1.148). Genes: ispE (Aargi30884_19720, A0A6N4TJZ3)
  4-CDP-2-C-methyl-D-erythritol + ATP = 4-CDP-2-C-methyl-D-erythritol 2-phosphate + ADP + H(+) [RHEA:18437]
Step 4 of 6: 2-C-methyl-D-erythritol 2,4-cyclodiphosphate synthase (EC 4.6.1.12). Genes: ispF (Aargi30884_24080, A0A6N4TM72)
  4-CDP-2-C-methyl-D-erythritol 2-phosphate = 2-C-methyl-D-erythritol 2,4-cyclic diphosphate + CMP [RHEA:23864]
Step 5 of 6: (E)-4-hydroxy-3-methylbut-2-enyl-diphosphate synthase (flavodoxin) (EC 1.17.7.3). Genes: ispG (Aargi30884_04890, A0A6N4TEJ6)
  (2E)-4-hydroxy-3-methylbut-2-enyl diphosphate + oxidized [flavodoxin] + H2O + 2 H(+) = 2-C-methyl-D-erythritol 2,4-cyclic diphosphate + reduced [flavodoxin] [RHEA:43604]
Step 6 of 6: 4-hydroxy-3-methylbut-2-enyl diphosphate reductase (EC 1.17.7.4). Genes: ispH (Aargi30884_04860, A0A6N4TFQ3)
  dimethylallyl diphosphate + 2 oxidized [2Fe-2S]-[ferredoxin] + H2O = (2E)-4-hydroxy-3-methylbut-2-enyl diphosphate + 2 reduced [2Fe-2S]-[ferredoxin] + 2 H(+) [RHEA:24825]
  isopentenyl diphosphate + 2 oxidized [2Fe-2S]-[ferredoxin] + H2O = (2E)-4-hydroxy-3-methylbut-2-enyl diphosphate + 2 reduced [2Fe-2S]-[ferredoxin] + 2 H(+) [RHEA:24488]

Pathway: isopentenyl diphosphate biosynthesis via DXP pathway (isoprenoid biosynthesis) in Amedibacterium intestinale.
